Pathway: Sulfur metabolism - Luteibacter flocculans
KEGG pathway lfl00920
Organism: Luteibacter flocculans (Prokaryotes > Bacteria > other Gammaproteobacteria > Luteibacter)
Genes are placed on KEGG's reference pathway by orthology. The organism may not use every step.
Class: Metabolism > Energy metabolism

## Reactions
* Sulfate <=> Adenylyl sulfate. ATP + Sulfate <=> Diphosphate + Adenylyl sulfate (R00529, EC 2.7.7.4). Catalysed by sulfate adenylyltransferase: IM816_04420.
* Sulfite <=> Hydrogen sulfide. Hydrogen sulfide + 3 NADP+ + 3 H2O <=> Sulfite + 3 NADPH + 3 H+ (R00858, EC 1.8.1.2). Catalysed by sulfite reductase (NADPH) flavoprotein alpha-component: IM816_13805.
* 3-(Methylthio)propanoyl-CoA => 3-(Methylthio)acryloyl-CoA. 3-(Methylthio)propanoyl-CoA + Acceptor <=> 3-(Methylthio)acryloyl-CoA + Reduced acceptor (R11130, EC 1.3.99.41). Catalysed by 3-(methylsulfanyl)propanoyl-CoA dehydrogenase: IM816_03220.
* 3'-Phosphoadenylyl sulfate => Adenylyl sulfate. 3'-Phosphoadenylyl sulfate + H2O <=> Adenylyl sulfate + Orthophosphate (R00508, EC 3.1.3.7). Catalysed by 3'(2'), 5'-bisphosphate nucleotidase: cysQ (IM816_03420).
* O-Succinyl-L-homoserine + Hydrogen sulfide => Succinate + L-Homocysteine. O-Succinyl-L-homoserine + Hydrogen sulfide <=> L-Homocysteine + Succinate (R01288, EC 2.5.1.48). Catalysed by cystathionine gamma-synthase: metB (IM816_13960).
* Thiosulfate => Sulfite. Thiosulfate + Cyanide ion <=> Sulfite + Thiocyanate (R01931, EC 2.8.1.1). Catalysed by thiosulfate/3-mercaptopyruvate sulfurtransferase: IM816_04040.
* L-Homoserine => O-Succinyl-L-homoserine. Succinyl-CoA + L-Homoserine <=> CoA + O-Succinyl-L-homoserine (R01777, EC 2.3.1.46). Catalysed by homoserine O-acetyltransferase/O-succinyltransferase: IM816_07625, IM816_13965.

## Other genes on the map
* cysK (IM816_02060): cysteine synthase
* IM816_13970: cysteine synthase
